Entner-Doudoroff pathway in Polaromonas naphthalenivorans CJ2

Class: Carbohydrate metabolism. Proteins placed by automatic annotation (unreviewed entries).

Member: phosphogluconate dehydratase (EC 4.2.1.12). Genes: edd (Pnap_2986, A1VRK7)
  6-phospho-D-gluconate = 2-dehydro-3-deoxy-6-phospho-D-gluconate + H2O [RHEA:17277]
